Protein biosynthesis > mRNA quality control > Exon Junction complex (EJC) > core components > component CASC3
Pisum sativum, MapMan bin assignment (PLAZA 5.0)

Identifier: 17.3.1.1.4
Parent bin: Protein biosynthesis > mRNA quality control > Exon Junction complex (EJC) > core components

Genes assigned to this bin (1):
- Psat7g253080
